Pathway: Bacterial chemotaxis - Salinibacter ruber DSM 13855
KEGG pathway sru02030
Organism: Salinibacter ruber DSM 13855 (Prokaryotes > Bacteria > Rhodothermota > Salinibacter)
Genes are placed on KEGG's reference pathway by orthology. The organism may not use every step.
Class: Cellular Processes > Cell motility

Interactions and regulation (reference wiring, genes placed by orthology)
- cheA activates cheY and cheB/SRU_2601 [cheB] by phosphorylation.
- cheB/SRU_2601 [cheB] activates and inhibits SRU_2597 [mcp] group (SRU_2597 [mcp], SRU_2595 [mcp], SRU_0141 [mcp], SRU_2599 [mcp]) by demethylation.
- SRU_2597 [mcp] group activates the complex of cheW + cheA.
- cheY acts indirectly on the complex of SRU_2590 [fliN] + fliM + fliG.
- The complex of SRU_2590 [fliN] + fliM + fliG acts indirectly on the complex of motA + SRU_2593 [motB]/SRU_2237 [motB]/SRU_2697 [motB].
- cheR/cheB activates and inhibits SRU_2597 [mcp] group by methylation.
- SRU_2590 [fliN] inhibits cheY by dephosphorylation.

Genes
- SRU_2597: methyl-accepting chemotaxis transducer [K03406]
- SRU_2595: methyl-accepting chemotaxis protein [K03406]
- SRU_0141: Methyl-accepting chemotaxis protein (MCP) signaling domain [K03406]
- SRU_2599: methyl-accepting chemotaxis protein [K03406]
- cheA (SRU_2602): chemotaxis histidine kinase [K03407; EC 2.7.13.3]
- cheW (SRU_2606): purine-binding chemotaxis protein CheW [K03408]
- cheY (SRU_2604): chemotaxis protein CheY [K03413]
- SRU_2601: chemotaxis response regulator protein-glutamate methylesterase [K03412; EC 3.1.1.61, 3.5.1.44]
- cheB (SRU_0336): protein-glutamate methylesterase CheB [K13924; EC 2.1.1.80, 3.1.1.61]
- cheR (SRU_2605): chemotaxis protein methyltransferase [K00575; EC 2.1.1.80]
- fliG (SRU_2616): flagellar motor switch protein FliG [K02410]
- fliM (SRU_2591): flagellar motor switch protein FliM [K02416]
- SRU_2590: possible flagellar motor switch FliN [K02417]
- motA (SRU_2594): chemotaxis motA protein [K02556]
- SRU_2593: probable chemotaxis protein [K02557]
- SRU_2237: OmpA domain protein, putative [K02557]
- SRU_2697: OmpA family protein [K02557]
